Organism: Phallusia mammillata. Proteins placed by automatic annotation (unreviewed entries).

Member: protein xylosyltransferase (EC 2.4.2.26). Genes: Xylt1 (A0A6F9DWI8)
  L-seryl-[protein] + UDP-alpha-D-xylose = 3-O-(beta-D-xylosyl)-L-seryl-[protein] + UDP + H(+) [RHEA:50192]
Other members. Genes: Ndst4 (A0A6F9DLC2)

Pathway: heparan sulfate biosynthesis (glycan metabolism) in Phallusia mammillata.
